Type IVB secretion/DNA transfer system in Anaerobacillus isosaccharinicus NB2006

Genome GCF_001866075.3 (Bacilli); 1 of 7 orthologous groups present.

- DotG, Type IVB secretion/DNA transfer system protein DotG/IcmE, contains pentapeptide repeats (COG1357): AWH56_RS10025 (WP_071318769.1, 215 aa)
Not found in this genome: DotC (COG6034), DotD (COG6035), DotE (COG6036), DotF (COG6037), DotH (COG6038), DotN (COG6039)
